EMBL GEMs Geopsychrobacter electrodiphilus DSM 16401: 4 hydroxyphenylacetate catabolism
Organism: Geopsychrobacter electrodiphilus DSM 16401
5 reactions and 2 genes.
The model file names no subsystems; reactions are grouped by the subsystem or pathway that their identifiers have in BiGG, VMH, KEGG or MetaCyc, so a group may be only a fragment of its pathway.

reaction | equation | compartment | EC | gene rule | PMID
5 carboxymethyl 2 hydroxymuconate delta isomerase | 5-Carboxymethyl-2-hydroxymuconate -> 5-Carboxy-2-oxohept-3-enedioate | cytosol | 5.3.3.10 | - | -
5 carboxy 2 oxohept 3 enedioate decarboxylation | H+ + 5-Carboxy-2-oxohept-3-enedioate -> CO2 + 2-Hydroxyhepta-2-4-dienedioate | cytosol | - | WP_020676861.1 | -
2hh24dd hydratase | H2O + 2-Hydroxyhepta-2-4-dienedioate -> 4-Hydroxy-2-ketopimelate | cytosol | - | - | -
4h2kpi Lyase | 4-Hydroxy-2-ketopimelate -> Pyruvate + Succinic semialdehyde | cytosol | 4.1.2.52 | WP_020674832.1 | -
3 4 dihydroxyphenylacetate 2 3 dioxygenase | O2 + 3-4-Dihydroxyphenylacetate -> H+ + 2-Hydroxy-5-carboxymethylmuconate-Semialdehyde | cytosol | 1.13.11.15 | - | -